MapMan bin: RNA processing > mRNA silencing > miRNA pathway > pri-miRNA recruitment factor (STV1)
Species: Zostera marina
Database: MapMan bin assignment (PLAZA 5.0)
Identifier: 16.9.2.3
Parent bin: RNA processing > mRNA silencing > miRNA pathway

Genes assigned to this bin (2):
- Zosma06g24470
- Zosma02g18990
